# Cellular respiration > oxidative phosphorylation > ATP synthase complex > assembly > chaperone (ATP11)

Organism: Hordeum vulgare
Source: MapMan bin assignment (PLAZA 5.0)

Genes assigned to this bin (1):
- Horvu_MOREX_6H01G438600

Identifier: 2.4.6.3.2
Parent bin: Cellular respiration > oxidative phosphorylation > ATP synthase complex > assembly
